Organism: Zea mays CML333
Source: MaizeGDB_E2P2_CML333 E2P2 pathway table (computationally predicted pathway/genome database)

Reactions in order:
1. ATP + L-methionine + H2O => S-adenosyl-L-methionine + phosphate + diphosphate (EC 2.5.1.6)
   enzyme: methionine adenosyltransferase, encoded by Zm00026ab131210, Zm00026ab335610, Zm00026ab343620, Zm00026ab358110, Zm00026ab420290
2. S-adenosyl-L-methionine => H+ + S-methyl-5'-thioadenosine + 1-aminocyclopropane-1-carboxylate (EC 4.4.1.14)
   enzyme: 1-aminocyclopropane-1-carboxylate synthase, encoded by Zm00026ab056230, Zm00026ab073120, Zm00026ab120950, Zm00026ab323570, Zm00026ab381280, Zm00026ab431530
3. S-methyl-5'-thioadenosine + H2O => 5-(methylsulfanyl)-D-ribose + adenine (EC 3.2.2.9, 3.2.2.16)
   enzyme: adenosylhomocysteine nucleosidase, encoded by Zm00026ab036160, Zm00026ab119200, Zm00026ab176640, Zm00026ab382100
4. ATP + 5-(methylsulfanyl)-D-ribose => H+ + ADP + S-methyl-5-thio-α-D-ribose 1-phosphate (EC 2.7.1.100)
   enzyme: S-methyl-5-thioribose kinase, encoded by Zm00026ab436310
5. S-methyl-5-thio-α-D-ribose 1-phosphate => 5-(methylsulfanyl)-ribulose 1-phosphate (EC 5.3.1.23)
   enzyme: S-methyl-5-thioribose-1-phosphate isomerase, encoded by Zm00026ab169890
6. 5-(methylsulfanyl)-ribulose 1-phosphate => 5-(methylsulfanyl)-2,3-dioxopentyl 1-phosphate + H2O (EC 4.2.1.109)
   enzyme: methylthioribulose 1-phosphate dehydratase, encoded by Zm00026ab127420, Zm00026ab171310
7. 5-(methylsulfanyl)-2,3-dioxopentyl 1-phosphate => H+ + 2-hydroxy-5-(methylsulfanyl)-3-oxopent-1-enyl 1-phosphate (EC 5.3.2.5)
   no enzyme is linked to this step in the database
8. 2-hydroxy-5-(methylsulfanyl)-3-oxopent-1-enyl 1-phosphate + H2O => 1,2-dihydroxy-5-(methylsulfanyl)pent-1-en-3-one + phosphate (EC 3.1.3.87)
   no enzyme is linked to this step in the database
9. 1,2-dihydroxy-5-(methylsulfanyl)pent-1-en-3-one + dioxygen => H+ + 4-(methylsulfanyl)-2-oxobutanoate + formate (EC 1.13.11.54)
   enzyme: acireductone dioxygenase (Fe(2+)-requiring), encoded by Zm00026ab004790, Zm00026ab037270, Zm00026ab047890, Zm00026ab133000, Zm00026ab133750, Zm00026ab237650, Zm00026ab388730
10. 2-oxoglutaramate + L-methionine <=> L-glutamine + 4-(methylsulfanyl)-2-oxobutanoate (EC 2.6.1)
   no enzyme is linked to this step in the database
11. 2-oxoglutaramate + H2O => 2-oxoglutarate + ammonium (EC 3.5.1.3, 3.5.1.111)
   enzyme: omega-amidase, encoded by Zm00026ab005930, Zm00026ab404140

Genes (28): Zm00026ab131210, Zm00026ab335610, Zm00026ab343620, Zm00026ab358110, Zm00026ab420290, Zm00026ab056230, Zm00026ab073120, Zm00026ab120950, Zm00026ab323570, Zm00026ab381280, Zm00026ab431530, Zm00026ab036160, Zm00026ab119200, Zm00026ab176640, Zm00026ab382100, Zm00026ab436310, Zm00026ab169890, Zm00026ab127420, Zm00026ab171310, Zm00026ab004790, Zm00026ab037270, Zm00026ab047890, Zm00026ab133000, Zm00026ab133750, Zm00026ab237650, Zm00026ab388730, Zm00026ab005930, Zm00026ab404140

The pathway described above is: L-methionine salvage cycle II (plants)

Identifier: PWY-7270
Synonyms: 5'-methylthioadenosine cycle; superpathway of L-methionine recycling (plants); MTA cycle; Yang cycle
Pathway class: L-methionine Salvage
Sub-pathways: S-methyl-5-thio-α-D-ribose 1-phosphate degradation I; S-methyl-5'-thioadenosine degradation I; S-adenosyl-L-methionine biosynthesis
Linked pathways: S-adenosyl-L-methionine -> spermidine biosynthesis I -> spermine biosynthesis; 1-aminocyclopropane-1-carboxylate -> ethylene biosynthesis I (plants)
Evidence in the reference record: experimental
References: PMID 19946895, 20345605

Summary (from the reference record of this pathway):
The biosynthesis of several important metabolites involves the consumption of L-methionine through the utilization of S-adenosyl-L-methionine (SAM), in a reaction that releases S-methyl-5'-thioadenosine (MTA). These metabilites include polyamines (see spermine biosynthesis, spermidine biosynthesis I and aminopropylcadaverine biosynthesis), ethene (see ethylene biosynthesis I (plants)), and bacterial auto-inducers (see autoinducer AI-1 biosynthesis). S-methyl-5'-thioadenosine is a strong inhibitor of polyamine biosynthesis and transmethylation reactions, and its concentration is tightly regulated through the methionine salvage cycle, where MTA is recycled through a series of reactions back to L-methionine. The methionine salvage pathway, also called the Yang cycle, is present with some variations in all types of organisms [PMID 19946895] (Escherichia coli is a notorious exception). It has been partially characterized from a number of organisms, including bacteria [PMID 8227039, 7852397, 8694776, 9880484, 11371200], plants, yeast [PMID 3906034], protozoal parasites [PMID 8585735, 11443076] and rat [PMID 7007366, 7068632, 7852397]. The pathway was best studied in the Gram-negative bacterium Klebsiella pneumoniae. While most of the pathway is conserved among all organisms, several variants exist that differ in the initial steps of the pathway, between S-methyl-5'-thioadenosine (MTA) and 5-methylthioribulose 1-phosphate (MTRP). These variants, describing bacteria and plants, higher eukaryotes, and protozoa, are described by several pathways under S-methyl-5'-thioadenosine Degradation. This metabolic differences in the early steps of the methionine salvage pathway are being exploited for developing new drugs targeted against pathogenic microorganisms [PMID 2854458, 2153115, 1929327]. Several variants of the methionine salvage cycle are available in MetaCyc. The pathway shown here operates in plants and includes a reaction leading to ethene biosynthesis. About This Pathway The pathway shown here depicts the formation of MTA by the production of ethene, although MTA is also formed during the biosynthesis of other compounds, such polyamines (as described in L-methionine salvage cycle I (bacteria and plants)) and phytosiderophores (as described in 2'-deoxymugineic acid phytosiderophore biosynthesis). The pathway was discovered in plants by Baur and Yang while studying ethylene biosynthesis in apple fruit tissue. They noticed that although initial methionine quantities were only sufficient for the production of ethylene for a few hours, ethylene was being produced for months. Since no volatile sulfur was detected, they had concluded that the methionine pool had to be replenished during ethylene production. Indeed, the pathway plays an important role in plants by preventing the depletion of methionine pools during times of ethylene production. When 1-aminocyclopropane-1-carboxylate is siphoned off to produce ethylene, the methylthio group of S-methyl-5'-thioadenosine (MTA) is recycled to methionine via this pathway. Unlike in higher eukaryotes, where the recycling of MTA to methionine starts with phosphorolytic cleavage by EC 2.4.2.28, S-methyl-5′-thioadenosine phosphorylase to yield S-methyl-5-thio-α-D-ribose 1-phosphate, in most bacteria and plants this conversion is achieved by the action of two enzymes - EC 3.2.2.16, methylthioadenosine nucleosidase and EC 2.7.1.100, S-methyl-5-thioribose kinase, via the intermediate S-methyl-5-thio-D-ribose [PMID 8694776, 10574451] (see S-methyl-5'-thioadenosine degradation I). Once S-methyl-5-thio-α-D-ribose 1-phosphate is formed, it is recycled back to L-methionine in 6 steps, comprising an isomerase, a dehydratase, an enolase, a phosphatase, an oxygenase, and a transaminase. The last enzyme, a glutamine-dependent transaminase, produces the byproduct 2-oxoglutaramate, which is believed to be toxic. Thus an additional enzyme, an ω-amidase that converts the latter to 2-oxoglutarate, is also considered a part of the pathway [PMID 24837359]. A note about EC 1.13.11.54, acireductone dioxygenase [iron(II)-requiring] The reaction catalyzed by EC 1.13.11.54, acireductone dioxygenase [iron(II)-requiring], can occur non-enzymatically in the presence of air. It is yet unknown whether the non-enzymatic reaction occurs in vivo [PMID 7852397]. If the enzyme that usually catalyzes this reaction binds a Ni2+ instead of Fe2+, it catalyzes a different reaction (EC 1.13.11.53, acireductone dioxygenase (Ni2+-requiring)), forming a shunt of the methionine salvage pathway (see 3-methylthiopropanoate biosynthesis) [PMID 7852397, 9880484, 11371200]. While the purpose of this shunt is yet unknown, it has been suggested that it may provide a mechanism for regulating L-methionine levels in vivo [PMID 11371200].
